Organism: Physcomitrium patens
Source: MapMan bin assignment (PLAZA 5.0)

Genes assigned to this bin (1):
- LOC112281843 (recQ-mediated genome instability protein 1)

MapMan bin: Cell cycle organisation > mitosis and meiosis > meiotic recombination > meiotic crossover > RTR Holliday junction dissolution complex > non-catalytic component RMI1
Identifier: 13.3.5.5.3.3
Parent bin: Cell cycle organisation > mitosis and meiosis > meiotic recombination > meiotic crossover > RTR Holliday junction dissolution complex
